2592067.3 (emmamglass/ProbioticsAndWomensHealth): Amino sugar and nucleotide sugar metabolism
Organism: Tsukamurella asaccharolytica
14 reactions and 16 genes.
The model file names no subsystems; reactions are grouped by the subsystem or pathway that their identifiers have in BiGG, VMH, KEGG or MetaCyc, so a group may be only a fragment of its pathway.
Identifiers like tsm:ASU32_02295 are KEGG genes, often of other species, which seem to stand in for this genome's matching genes.

- Chitobiose + H2O <=> 2 N-Acetyl-beta-D-glucosamine in the cytosol. chitobiose N-acetylglucosaminohydrolase (EC 3.2.1.52), encoded by tsm:ASU32_02295.
- N-Acetyl-beta-D-glucosamine + Protein N-pros-phosphohistidine <=> N-Acetyl-D-glucosamine 6-phosphate + Protein histidine in the cytosol. Protein-N(pai)-phosphohistidine:sugar N(pai)-phosphotransferase (EC 2.7.1.69), encoded by tsm:ASU32_04195 or tsm:ASU32_04190.
- H2O + N-Acetyl-D-glucosamine 6-phosphate <=> Acetate + D-Glucosamine phosphate in the cytosol. N-Acetyl-D-glucosamine-6-phosphate amidohydrolase (EC 3.5.1.25), encoded by tsm:ASU32_04185.
- D-Glucosamine phosphate <=> D-Glucosamine1-phosphate in the cytosol. Phosphoglucosamine Mutase (EC 5.4.2.10), encoded by tsm:ASU32_18675.
- Acetyl-CoA + D-Glucosamine1-phosphate => CoA + H+ + N-Acetyl-D-glucosamine1-phosphate in the cytosol. Glucosamine-1-Phosphate N-Acetyltransferase (EC 2.3.1.157), encoded by tsm:ASU32_05500.
- N-Acetyl-D-glucosamine1-phosphate + UTP <=> PPi + UDP-N-acetylglucosamine in the cytosol. Udp-N-Acetylglucosamine Diphosphorylase (EC 2.7.7.23), encoded by tsm:ASU32_05500.
- UDP-N-acetylglucosamine + Phosphoenolpyruvate => UDP-N-acetylglucosamine enolpyruvate + Phosphate in the cytosol. Phosphoenolpyruvate:Udp-N-Acetyl-D-Glucosamine 1-Carboxyvinyl-Transferase (EC 2.5.1.7), encoded by tsm:ASU32_07100 or psim:KR76_13505 or jte:ASJ30_06900 or tfl:RPIT_05960.
- UDP-MurNAc + NADP <=> NADPH + H+ + UDP-N-acetylglucosamine enolpyruvate in the cytosol. UDP-N-acetylmuramate:NADP+ oxidoreductase (EC 1.1.1.158, 1.3.1.98), encoded by tsm:ASU32_20820.
- UDP-MurNAc + NAD <=> NADH + H+ + UDP-N-acetylglucosamine enolpyruvate in the cytosol. UDP-N-acetylmuramate:NADP+ oxidoreductase (EC 1.1.1.158, 1.3.1.98), encoded by tsm:ASU32_20820.
- H2O + D-Glucosamine phosphate <=> NH3 + 6-O-phosphonato-beta-D-fructofuranose in the cytosol. D-Glucosamine-6-Phosphate Aminohydrolase (Ketol Isomerizing) (EC 3.5.99.6), encoded by tsm:ASU32_03215.
- N-Acetylmuramate + Protein N-pros-phosphohistidine <=> 2-acetamido-3-O-[(1R)-1-carboxylatoethyl]-2-deoxy-6-O-phosphonato-beta-D-glucopyranose + Protein histidine in the cytosol. Protein-N(pai)-phosphohistidine:sugar N(pai)-phosphotransferase (EC 2.7.1.69), encoded by tsm:ASU32_04200.
- CDP-4-dehydro-3,6-dideoxy-D-glucose + H2O + NAD <=> CDP-4-dehydro-6-deoxy-D-glucose + NADH + H+ in the cytosol. CDP-4-dehydro-3,6-dideoxy-D-glucose:NAD+ 3-oxydoreductase (EC 1.17.1.1), encoded by afj:AFERRID_21030 or crz:D1345_04370.
- H2O + NADP + CDP-4-dehydro-3,6-dideoxy-D-glucose <=> NADPH + H+ + CDP-4-dehydro-6-deoxy-D-glucose in the cytosol. CDP-4-dehydro-3,6-dideoxy-D-glucose:NADP+ 3-oxydoreductase (EC 1.17.1.1), encoded by afj:AFERRID_21030 or crz:D1345_04370.
- UDP-L-Ara4O + L-Glutamate <=> UDP-L-Ara4N + 2-Oxoglutarate in the cytosol. rxn07474 (EC 2.6.1.87, 2.6.1.92), encoded by arg:QT11_C0001G0506.